CRISPR-Cas system in Methanothermus fervidus DSM 2088

Genome GCF_000166095.1 (Euryarchaeota); 8 of 46 orthologous groups present.

- Cas3, CRISPR-Cas type I system-associated endonuclease/helicase Cas3 (COG1203): MFER_RS07260 (WP_187286182.1, 329 aa), MFER_RS07265 (WP_187286183.1, 464 aa)
- Cas2, CRISPR/Cas system-associated endoribonuclease Cas2 (COG1343): MFER_RS05805 (WP_013414201.1, 87 aa)
- Cas4, CRISPR/Cas system-associated exonuclease Cas4, RecB family (COG1468): MFER_RS07255 (WP_052293480.1, 66 aa)
- Cas1, CRISPR-Cas system-associated integrase Cas1 (COG1518): MFER_RS07245 (WP_281034191.1, 169 aa), MFER_RS07250 (WP_281034184.1, 134 aa)
- Cas6, CRISPR/Cas system endoribonuclease Cas6, RAMP superfamily (COG1583): MFER_RS05850 (WP_013414204.1, 237 aa)
- Cas5, CRISPR/Cas system-associated protein Cas5, RAMP superfamily (COG1688): MFER_RS05830 (WP_148217897.1, 157 aa)
- Cas7, CRISPR-Cas system type I effector complex subunit Cas7,  RAMP superfamily (COG1857): MFER_RS05835 (WP_052293482.1, 198 aa), MFER_RS06845 (WP_052293481.1, 109 aa)
- Cas3, CRISPR/Cas system-associated endonuclease Cas3-HD (COG2254): MFER_RS07265 (WP_187286183.1, 464 aa)
Not found in this genome: Csm5 (COG1332), Cmr4 (COG1336), Csm3 (COG1337), Cas10 (COG1353), Cmr1 (COG1367), Csm2 (COG1421), Csx1 (COG1517), Csm4 (COG1567), Cmr6 (COG1604), Cmr3 (COG1769), Cmr5 (COG3337), Csa3 (COG3415), Cas9 (COG3513), Cas7 (COG3649), Csm6 (COG4006), Cas4 (COG4343), Cas6a (COG5551), Cas10d (COG5930), Cas12a (COG5931), Cas3f (COG5932), Cas5f (COG5933), Cas6e (COG5934), Cas6f (COG5935), Cas7f (COG5936), Cas8a4 (COG5937), Cas8b1 (COG5938), Cas8b2 (COG5939), Cas8b3 (COG5940), Cas8c (COG5941), Cas8e (COG5942), Cas8f (COG5943), Cas8g1 (COG5944), Csb1gr7 (COG5945), Csb5gr5 (COG5946), Csc1gr5 (COG5947), Csc2gr7 (COG5948), Cse2gr11 (COG5949), Csx10gr5 (COG5950)
